Vancomycin resistance - Rossellomorea sedimentorum
KEGG pathway rsj01502
Organism: Rossellomorea sedimentorum (Prokaryotes > Bacteria > Bacilli > Rossellomorea)
The steps and any description are KEGG's general ones. This genome's genes are matched to them by orthology.
Only part of this genome's gene assignments is listed here.
Class: Human Diseases > Drug resistance: antimicrobial

[Genes]
* mraY (V1502_06830): phospho-N-acetylmuramoyl-pentapeptide-transferase [K01000; EC 2.7.8.13]
* alr (V1502_01360): alanine racemase [K01775; EC 5.1.1.1]
* V1502_01310: UDP-N-acetylmuramoyl-tripeptide--D-alanyl-D-alanine ligase [K01929; EC 6.3.2.10]
